5-phospho-alpha-D-ribose 1-diphosphate biosynthesis in Neomoorella glycerini

Class: Metabolic intermediate biosynthesis. Proteins placed by automatic annotation (unreviewed entries).

Sub-pathway: 5-phospho-alpha-D-ribose 1-diphosphate from D-ribose 5-phosphate (route I)
Step 1 of 1: ribose-phosphate diphosphokinase (EC 2.7.6.1). Genes: prs (MGLY_14250, A0A6I5ZQY8)
  D-ribose 5-phosphate + ATP = 5-phospho-alpha-D-ribose 1-diphosphate + AMP + H(+) [RHEA:15609]

Not placed at a step:
Member: phosphopentomutase (EC 5.4.2.7). Genes: deoB (MGLY_34780, A0A6I5ZVG5)
  2-deoxy-alpha-D-ribose 1-phosphate = 2-deoxy-D-ribose 5-phosphate [RHEA:27658]
  alpha-D-ribose 1-phosphate = D-ribose 5-phosphate [RHEA:18793]
